Organism: Pelomicrobium methylotrophicum. Proteins placed by automatic annotation (unreviewed entries).

Member: anhydro-N-acetylmuramic acid kinase (EC 2.7.1.170). Genes: anmK (FR698_15100, A0A5C7ETR9)
  1,6-anhydro-N-acetyl-beta-muramate + ATP + H2O = N-acetyl-D-muramate 6-phosphate + ADP + H(+) [RHEA:24952]
Member: UDP-N-acetylmuramate L-alanyl-gamma-D-glutamyl-meso-2,6-diaminoheptanedioate ligase (EC 6.3.2.45). Genes: mpl (FR698_04615, A0A5C7ENM7)
  UDP-N-acetyl-alpha-D-muramate + L-alanyl-gamma-D-glutamyl-meso-2,6-diaminopimelate + ATP = UDP-N-acetyl-alpha-D-muramoyl-L-alanyl-gamma-D-glutamyl-meso-2,6-diaminopimelate + ADP + phosphate + H(+) [RHEA:29563]
Other members. Genes: nagZ (FR698_00245, A0A5C7EQ09)

Pathway: peptidoglycan recycling (cell wall biogenesis) in Pelomicrobium methylotrophicum.
